Erythritol degradation in Elstera litoralis

Class: Carbohydrate metabolism. Proteins placed by automatic annotation (unreviewed entries).

Member: L-erythrulose-1-phosphate isomerase (EC 5.3.1.33). Genes: tpiA (VZ95_09915, A0A0F3IT14)
  L-erythrulose 1-phosphate = D-erythrulose 4-phosphate [RHEA:49588]
